L-methionine biosynthesis via de novo pathway in Geobacter pickeringii

Class: Amino-acid biosynthesis. Proteins placed by automatic annotation (unreviewed entries).

Sub-pathway: L-homoserine from L-aspartate
Step 1 of 3: aspartate kinase (EC 2.7.2.4). Genes: GPICK_07080 (A0A0B5B9B7)
  L-aspartate + ATP = 4-phospho-L-aspartate + ADP [RHEA:23776]
Step 2 of 3: aspartate-semialdehyde dehydrogenase (EC 1.2.1.11). Genes: asd (GPICK_03195, A0A0B5B7H5), asd (GPICK_03200, A0A0B5B7L0)
  L-aspartate 4-semialdehyde + phosphate + NADP(+) = 4-phospho-L-aspartate + NADPH + H(+) [RHEA:24284]
Step 3 of 3: homoserine dehydrogenase (EC 1.1.1.3). Genes: GPICK_08040 (A0A0B5BDS8)
  L-homoserine + NADP(+) = L-aspartate 4-semialdehyde + NADPH + H(+) [RHEA:15761]

Sub-pathway: L-methionine from L-homocysteine (MetH route)
Step 1 of 1: methionine synthase (EC 2.1.1.13). Genes: GPICK_02885 (A0A0B5B7D4)
  (6S)-5-methyl-5,6,7,8-tetrahydrofolate + L-homocysteine = (6S)-5,6,7,8-tetrahydrofolate + L-methionine [RHEA:11172]

Sub-pathway: O-acetyl-L-homoserine from L-homoserine
Step 1 of 1: homoserine O-acetyltransferase (EC 2.3.1.31). Genes: metX (GPICK_11615, A0A0B5BHG0)
  L-homoserine + acetyl-CoA = O-acetyl-L-homoserine + CoA [RHEA:13701]
